Organism: Physcomitrium patens
Source: MapMan bin assignment (MapMan store resource 542)

Genes assigned to this bin (4):
pp3c14_21530v3.1, pp3c17_22200v3.1, pp3c23_8800v3.1, pp3c8_7810v3.1

MapMan bin: Amino acid metabolism > glutamate group amino acid biosynthesis > glutamate-derived amino acids > gamma-aminobutyrate (GABA) > glutamate decarboxylase (GAD)
Identifier: 4.1.1.3.1
Parent bin: Amino acid metabolism > glutamate group amino acid biosynthesis > glutamate-derived amino acids > gamma-aminobutyrate (GABA)
